Malonyl-CoA biosynthesis in Pseudothauera lacus

Class: Lipid metabolism. Proteins placed by automatic annotation (unreviewed entries).

Sub-pathway: malonyl-CoA from acetyl-CoA
Step 1 of 1: biotin carboxylase (EC 6.3.4.14). Genes: accC (C8261_12950, A0A2T4ID11)
  N(6)-biotinyl-L-lysyl-[protein] + hydrogencarbonate + ATP = N(6)-carboxybiotinyl-L-lysyl-[protein] + ADP + phosphate + H(+) [RHEA:13501]
Step 1 of 1: acetyl-CoA carboxytransferase (EC 2.1.3.15). Genes: accA (C8261_13300, A0A2T4ID70), accD (C8261_05430, A0A2T4II51)
  N(6)-carboxybiotinyl-L-lysyl-[protein] + acetyl-CoA = N(6)-biotinyl-L-lysyl-[protein] + malonyl-CoA [RHEA:54728]

Not placed at a step:
Member: propionyl-CoA carboxylase (EC 6.4.1.3). Genes: accC (C8261_10145, A0A2T4IET0)
  propanoyl-CoA + hydrogencarbonate + ATP = (S)-methylmalonyl-CoA + ADP + phosphate + H(+) [RHEA:23720]
